One subsystem of SRR22360834_bin.10 (ParkinsonLab/Chicken_microbiome), a genome-scale metabolic model of Candidatus Heritagella intestinalis: 13 reactions and 4 genes.

- Phosphate + Adenosine <-> Ribose 1-phosphate + Adenine in the cytosol. Adenosine:phosphate alpha-D-ribosyltransferase (EC 2.4.2.1), encoded by k141_70396_447_1148.
- Phosphate + Deoxyadenosine <-> Adenine + deoxyribose-1-phosphate in the cytosol. Deoxyadenosine:orthophosphate ribosyltransferase (EC 2.4.2.1), encoded by k141_70396_447_1148.
- Phosphate + Deoxyguanosine <-> Guanine + deoxyribose-1-phosphate in the cytosol. Deoxyguanosine:orthophosphate ribosyltransferase (EC 2.4.2.2, 2.4.2.4), encoded by k141_70396_1607_2800 or k141_70396_447_1148.
- PRPP + Guanine -> PPi + H+ + GMP in the cytosol. GMP:diphosphate 5-phospho-alpha-D-ribosyltransferase (EC 2.4.2.22), encoded by k141_70195_1356_1922 or k141_78922_1579_1013.
- Phosphate + Guanosine <-> Ribose 1-phosphate + Guanine in the cytosol. guanosine:phosphate alpha-D-ribosyltransferase (EC 2.4.2.1), encoded by k141_70396_447_1148.
- Phosphate + Inosine <-> Ribose 1-phosphate + HYXN in the cytosol. inosine:phosphate alpha-D-ribosyltransferase (EC 2.4.2.1), encoded by k141_70396_447_1148.
- Phosphate + Deoxyinosine <-> deoxyribose-1-phosphate + HYXN in the cytosol. Deoxyinosine:orthophosphate ribosyltransferase (EC 2.4.2.2, 2.4.2.4), encoded by k141_70396_1607_2800 or k141_70396_447_1148.
- Phosphate + Deoxyuridine <-> deoxyribose-1-phosphate + Uracil in the cytosol. deoxyuridine:orthophosphate 2-deoxy-D-ribosyltransferase (EC 2.4.2.2, 2.4.2.4), encoded by k141_70396_1607_2800 or k141_70396_447_1148.
- Phosphate + Nebularine <-> Ribose 1-phosphate + Purine in the cytosol. purine-nucleoside:phosphate ribosyltransferase (EC 2.4.2.1), encoded by k141_70396_447_1148.
- Phosphate + N-Ribosylnicotinamide -> H+ + Ribose 1-phosphate + Nicotinamide in the cytosol. N-Ribosylnicotinamide:orthophosphate ribosyltransferase (EC 2.4.2.1), encoded by k141_70396_447_1148.
- Phosphate + Nicotinate D-ribonucleoside -> H+ + Ribose 1-phosphate + Niacin in the cytosol. Nicotinate D-ribonucleoside:orthophosphate ribosyltransferase (EC 2.4.2.1), encoded by k141_70396_447_1148.
- Phosphate + Xanthosine -> Ribose 1-phosphate + XAN in the cytosol. Xanthosine:orthophosphate ribosyltransferase (EC 2.4.2.1), encoded by k141_70396_447_1148.
- PRPP + XAN -> PPi + H+ + XMP in the cytosol. XMP:pyrophosphate phosphoribosyltransferase (EC 2.4.2.22), encoded by k141_70195_1356_1922 or k141_78922_1579_1013.

Genes: k141_70195_1356_1922, k141_78922_1579_1013, k141_70396_447_1148, k141_70396_1607_2800

Subsystem: adenine and adenosine salvage III